Dimethylallyl diphosphate biosynthesis in Lysobacter capsici AZ78

Class: Isoprenoid biosynthesis. Proteins placed by automatic annotation (unreviewed entries).

Sub-pathway: dimethylallyl diphosphate from (2E)-4-hydroxy-3-methylbutenyl diphosphate
Step 1 of 1: 4-hydroxy-3-methylbut-2-enyl diphosphate reductase (EC 1.17.7.4). Genes: ispH (AZ78_1147, A0A108U6T6)
  isopentenyl diphosphate + 2 oxidized [2Fe-2S]-[ferredoxin] + H2O = (2E)-4-hydroxy-3-methylbut-2-enyl diphosphate + 2 reduced [2Fe-2S]-[ferredoxin] + 2 H(+) [RHEA:24488]
  dimethylallyl diphosphate + 2 oxidized [2Fe-2S]-[ferredoxin] + H2O = (2E)-4-hydroxy-3-methylbut-2-enyl diphosphate + 2 reduced [2Fe-2S]-[ferredoxin] + 2 H(+) [RHEA:24825]
